# Vitamin B6 metabolism - Klebsiella pneumoniae subsp. pneumoniae KPNIH30
KEGG pathway kpw00750
Organism: Klebsiella pneumoniae subsp. pneumoniae KPNIH30 (Prokaryotes > Bacteria > Enterobacteria > Klebsiella)
Genes are placed on KEGG's reference pathway by orthology. The organism may not use every step.
Class: Metabolism > Metabolism of cofactors and vitamins

## Pyridoxal phosphate biosynthesis, erythrose-4P => pyridoxal-P (module M00124, complete in this genome)
1. D-Erythrose 4-phosphate <=> 4-Phospho-D-erythronate. D-Erythrose 4-phosphate + NAD+ + H2O <=> 4-Phospho-D-erythronate + NADH + H+ (R01825, EC 1.2.1.72). Catalysed by D-erythrose 4-phosphate dehydrogenase: gapA (KPNIH30_22270).
2. 4-Phospho-D-erythronate <=> 2-Oxo-3-hydroxy-4-phosphobutanoate. 4-Phospho-D-erythronate + NAD+ <=> 2-Oxo-3-hydroxy-4-phosphobutanoate + NADH + H+ (R04210, EC 1.1.1.290). Catalysed by erythronate-4-phosphate dehydrogenase: KPNIH30_19085.
3. 2-Oxo-3-hydroxy-4-phosphobutanoate <=> O-Phospho-4-hydroxy-L-threonine. O-Phospho-4-hydroxy-L-threonine + 2-Oxoglutarate <=> 2-Oxo-3-hydroxy-4-phosphobutanoate + L-Glutamate (R05085, EC 2.6.1.52). Catalysed by phosphoserine aminotransferase: KPNIH30_09345.
4. O-Phospho-4-hydroxy-L-threonine => 2-Amino-3-oxo-4-phosphonooxybutyrate. O-Phospho-4-hydroxy-L-threonine + NAD+ <=> 2-Amino-3-oxo-4-phosphonooxybutyrate + NADH + H+ (R05681, EC 1.1.1.262). Catalysed by 4-hydroxythreonine-4-phosphate dehydrogenase: pdxA (KPNIH30_04070).
5. 2-Amino-3-oxo-4-phosphonooxybutyrate => 3-Amino-2-oxopropyl phosphate. 2-Amino-3-oxo-4-phosphonooxybutyrate <=> 3-Amino-2-oxopropyl phosphate + CO2 (R07406, EC 1.1.1.262). Catalysed by 4-hydroxythreonine-4-phosphate dehydrogenase: pdxA.
6. 3-Amino-2-oxopropyl phosphate => Pyridoxine phosphate. 3-Amino-2-oxopropyl phosphate + 1-Deoxy-D-xylulose 5-phosphate <=> Pyridoxine phosphate + Orthophosphate + 2 H2O (R05838, EC 2.6.99.2). Catalysed by pyridoxine 5-phosphate synthase: KPNIH30_20005.
7. Pyridoxine phosphate => Pyridoxal phosphate. Pyridoxine phosphate + Oxygen <=> Hydrogen peroxide + Pyridoxal phosphate (R00278, EC 1.4.3.5). Catalysed by pyridoxamine 5'-phosphate oxidase: KPNIH30_15060.

## Further reactions
  O-Phospho-4-hydroxy-L-threonine => 4-Hydroxy-L-threonine. O-Phospho-4-hydroxy-L-threonine + H2O <=> 4-Hydroxy-L-threonine + Orthophosphate (R05086, EC 4.2.3.1). Catalysed by threonine synthase: KPNIH30_03830.
  Pyridoxine <=> Pyridoxal. Pyridoxine + NADP+ <=> Pyridoxal + NADPH + H+ (R01708, EC 1.1.1.65). Catalysed by pyridoxine 4-dehydrogenase: KPNIH30_21825.
  Pyridoxal => Pyridoxal phosphate. ATP + Pyridoxal <=> ADP + Pyridoxal phosphate (R00174, EC 2.7.1.35). Catalysed by pyridoxine kinase: KPNIH30_15050, pdxK (KPNIH30_19385).
  Pyridoxal phosphate => Pyridoxal. Pyridoxal phosphate + H2O <=> Pyridoxal + Orthophosphate (R00173, EC 3.1.3.74). Catalysed by pyridoxal phosphatase: KPNIH30_08275; sugar-phosphatase / pyridoxal phosphatase: KPNIH30_00915.
  Pyridoxine <=> Pyridoxal. Pyridoxine + Oxygen <=> Pyridoxal + Hydrogen peroxide (R01711, EC 1.4.3.5). Catalysed by pyridoxamine 5'-phosphate oxidase: KPNIH30_15060.
  Pyridoxine => Pyridoxine phosphate. ATP + Pyridoxine <=> ADP + Pyridoxine phosphate (R01909, EC 2.7.1.35). Catalysed by pyridoxine kinase: KPNIH30_15050, pdxK.
  Pyridoxine phosphate => Pyridoxine. Pyridoxine + Orthophosphate <=> Pyridoxine phosphate + H2O (R01911, EC 3.1.3.74). Catalysed by sugar-phosphatase / pyridoxal phosphatase: KPNIH30_00915.
  Pyridoxamine phosphate => Pyridoxal phosphate. Pyridoxamine phosphate + H2O + Oxygen <=> Pyridoxal phosphate + Ammonia + Hydrogen peroxide (R00277, EC 1.4.3.5). Catalysed by pyridoxamine 5'-phosphate oxidase: KPNIH30_15060.
  Pyridoxamine <=> Pyridoxal. Pyridoxamine + H2O + Oxygen <=> Pyridoxal + Ammonia + Hydrogen peroxide (R01710, EC 1.4.3.5). Catalysed by pyridoxamine 5'-phosphate oxidase: KPNIH30_15060.
  Pyridoxamine => Pyridoxamine phosphate. ATP + Pyridoxamine <=> ADP + Pyridoxamine phosphate (R02493, EC 2.7.1.35). Catalysed by pyridoxine kinase: KPNIH30_15050, pdxK.

## Compounds on the reference map, across all species
Pyridoxal phosphate; L-Glutamine; D-Ribose 5-phosphate; D-Glyceraldehyde 3-phosphate; Succinate semialdehyde; Pyridoxal; Glycolaldehyde; D-Erythrose 4-phosphate; Pyridoxine; Pyridoxamine; Pyridoxine phosphate; Pyridoxamine phosphate; 4-Pyridoxate; 4-Pyridoxolactone; 2-(Acetamidomethylene)succinate; 3-Hydroxy-2-methylpyridine-5-carboxylate; 4-Phospho-D-erythronate; 2-(Hydroxymethyl)-4-oxobutanoate; 3-Hydroxy-2-methylpyridine-4,5-dicarboxylate; 2-(Hydroxymethyl)-3-(acetamidomethylene)succinate; 3-Hydroxy-4-hydroxymethyl-2-methylpyridine-5-carboxylate; 2-Methyl-3-hydroxy-5-formylpyridine-4-carboxylate; Isopyridoxal; 5-Pyridoxolactone; 2-Oxo-3-hydroxy-4-phosphobutanoate; O-Phospho-4-hydroxy-L-threonine; 4-Hydroxy-L-threonine; 2-Amino-3-oxo-4-phosphonooxybutyrate; 3-Amino-2-oxopropyl phosphate

## Modules complete in this genome
  Pyridoxal phosphate biosynthesis, erythrose-4P => pyridoxal-P (M00124)

## Related pathways
  Glycolysis / Gluconeogenesis; Pentose phosphate pathway; Glyoxylate and dicarboxylate metabolism; Butanoate metabolism; Thiamine metabolism
